L-methionine biosynthesis via de novo pathway in Aquimonas voraii

Class: Amino-acid biosynthesis. Proteins placed by automatic annotation (unreviewed entries).

Sub-pathway: L-homoserine from L-aspartate
Step 1 of 3: aspartate kinase (EC 2.7.2.4); homoserine dehydrogenase (EC 1.1.1.3). Genes: SAMN04488509_1053 (A0A1G6WJX9)
  L-aspartate + ATP = 4-phospho-L-aspartate + ADP [RHEA:23776]
  L-homoserine + NAD(+) = L-aspartate 4-semialdehyde + NADH + H(+) [RHEA:15757]
  L-homoserine + NADP(+) = L-aspartate 4-semialdehyde + NADPH + H(+) [RHEA:15761]
Step 2 of 3: aspartate-semialdehyde dehydrogenase (EC 1.2.1.11). Genes: asd (SAMN04488509_101586, A0A1G6SMD5)
  L-aspartate 4-semialdehyde + phosphate + NADP(+) = 4-phospho-L-aspartate + NADPH + H(+) [RHEA:24284]
Step 3 of 3: homoserine dehydrogenase (EC 1.1.1.3). Genes: SAMN04488509_101464 (A0A1G6SEL7)
  L-homoserine + NAD(+) = L-aspartate 4-semialdehyde + NADH + H(+) [RHEA:15757]
  L-homoserine + NADP(+) = L-aspartate 4-semialdehyde + NADPH + H(+) [RHEA:15761]

Sub-pathway: L-methionine from L-homocysteine (MetH route)
Step 1 of 1: methionine synthase (EC 2.1.1.13). Genes: SAMN04488509_101931 (A0A1G6T8R6)
  (6S)-5-methyl-5,6,7,8-tetrahydrofolate + L-homocysteine = (6S)-5,6,7,8-tetrahydrofolate + L-methionine [RHEA:11172]

Not placed at a step:
Other members. Genes: SAMN04488509_10727 (A0A1G6XJY8)
